Organism: Methanothermococcus okinawensis IH1. Proteins placed by automatic annotation (unreviewed entries).

Sub-pathway: succinate from succinyl-CoA (ligase route)
Step 1 of 1: succinate--CoA ligase (ADP-forming) (EC 6.2.1.5); succinate--CoA ligase (GDP-forming) (EC 6.2.1.4). Genes: sucD (Metok_0361, F8AKF0), sucC (Metok_0129, F8AKW5)
  succinate + ATP + CoA = succinyl-CoA + ADP + phosphate [RHEA:17661]
  GTP + succinate + CoA = succinyl-CoA + GDP + phosphate [RHEA:22120]

Pathway: tricarboxylic acid cycle (carbohydrate metabolism) in Methanothermococcus okinawensis IH1.
